TRNA-queuosine biosynthesis in Aquabacterium olei

Class: tRNA modification. Proteins placed by automatic annotation (unreviewed entries).

Member: preQ1 synthase (EC 1.7.1.13). Genes: queF (DEH84_09605, A0A2U8FRG8)
  7-aminomethyl-7-carbaguanine + 2 NADP(+) = 7-cyano-7-carbaguanine + 2 NADPH + 3 H(+) [RHEA:13409]
Member: tRNA-guanosine(34) preQ1 transglycosylase (EC 2.4.2.29). Genes: tgt (DEH84_04750, A0A2U8FP62)
  7-aminomethyl-7-carbaguanine + guanosine(34) in tRNA = 7-aminomethyl-7-carbaguanosine(34) in tRNA + guanine [RHEA:24104]
Member: S-adenosylmethionine:tRNA ribosyltransferase-isomerase (EC 2.4.99.17). Genes: queA (DEH84_04760, A0A2U8FP49)
  7-aminomethyl-7-carbaguanosine(34) in tRNA + S-adenosyl-L-methionine = epoxyqueuosine(34) in tRNA + adenine + L-methionine + 2 H(+) [RHEA:32155]
Member: epoxyqueuosine reductase (EC 1.17.99.6). Genes: queG (DEH84_10600, A0A2U8FVW9)
  epoxyqueuosine(34) in tRNA + AH2 = queuosine(34) in tRNA + A + H2O [RHEA:32159]
